Pathway: Starch and sucrose metabolism - Candidatus Sodalis pierantonii
KEGG pathway pes00500
Organism: Candidatus Sodalis pierantonii (Prokaryotes > Bacteria > Enterobacteria > Sodalis)
Projected from a reference pathway through KEGG orthologs, so not all of it need apply to this organism.
Class: Metabolism > Carbohydrate metabolism

Reactions:
D-Glucose 1-phosphate => UDP-glucose. UTP + D-Glucose 1-phosphate <=> Diphosphate + UDP-glucose (R00289, EC 2.7.7.9). Catalysed by UTP--glucose-1-phosphate uridylyltransferase: galU (SOPEG_1451).
Starch => D-Glucose 1-phosphate. Starch + Orthophosphate <=> Amylose + D-Glucose 1-phosphate (R02111, EC 2.4.1.1). Catalysed by glycogen phosphorylase: malP (SOPEG_0299); 4-alpha-glucanotransferase: malQ (SOPEG_0298).
D-Glucose 6-phosphate <=> D-Fructose 6-phosphate (R00771, EC 5.3.1.9). Catalysed by glucose-6-phosphate isomerase: pgi (SOPEG_3663).
alpha,alpha-Trehalose => alpha,alpha'-Trehalose 6-phosphate. alpha,alpha-Trehalose + Protein N(pi)-phospho-L-histidine <=> alpha,alpha'-Trehalose 6-phosphate + Protein histidine (R02780, EC 2.7.1.201). Catalysed by sugar PTS system EIIA component: crr (SOPEG_2975).
Maltose => Maltose 6'-phosphate. Protein N(pi)-phospho-L-histidine + Maltose <=> Protein histidine + Maltose 6'-phosphate (R04111, EC 2.7.1.208). Catalysed by sugar PTS system EIIA component: crr.
Maltose => D-Glucose + Amylose. Amylose + n D-Glucose <=> n Maltose (R05196, EC 2.4.1.25). Catalysed by 4-alpha-glucanotransferase: malQ.
UDP-glucose => Cellulose. UDP-glucose + Cellulose <=> UDP + Cellulose (R02889, EC 2.4.1.12). Catalysed by cellulose synthase (UDP-forming): bcsA2 (SOPEG_4062).
